Staphylococcus pseudintermedius HSP284

Carbohydrate-active enzymes of this genome, by CAZy family (locus or protein name [GenBank protein]).
Taxonomy ID: 283734
Lineage: cellular organisms; Bacteria; Bacillati; Bacillota; Bacilli; Caryophanales; Staphylococcaceae; Staphylococcus; Staphylococcus intermedius group
Glycoside Hydrolases (GH) in 17 proteins; GlycosylTransferases (GT) in 21 proteins; Carbohydrate Esterases (CE) in 2 proteins; Carbohydrate-Binding Modules (CBM) in 6 proteins

GH1
  K9F14_00275 [UAR92730.1]
  K9F14_03045 (LacG) [UAR93242.1]
GH2
  K9F14_01165 [UAR92895.1]
GH4
  K9F14_11725 [UAR92600.1]
GH13
  K9F14_11540 (TreC) [UAR92572.1]
  K9F14_00450 [UAR93763.1]
GH20
  K9F14_00670 [UAR92800.1]
GH32
  K9F14_03840 [UAR93370.1]
GH33
  K9F14_08920 [UAR92115.1]
GH35
  K9F14_00565 [UAR92779.1]
GH73
  K9F14_08680 [UAR92076.1]
  K9F14_02540 [UAR93147.1]
  K9F14_01405 [UAR92939.1]
  K9F14_05070 [UAR93562.1]
GH101
  K9F14_00540 [UAR92774.1]
GHnc
  K9F14_01650 [UAR92985.1]
GT2
  K9F14_09960 [UAR92310.1]
  K9F14_08645 [UAR92072.1]
  K9F14_00690 (PgaC) [UAR92804.1]
  K9F14_09895 [UAR92298.1]
  K9F14_01450 [UAR92948.1]
GT4
  K9F14_08615 [UAR92066.1]
  K9F14_00875 (GtfA) [UAR92839.1]
  K9F14_08630 [UAR92069.1]
  K9F14_06600 (BshA) [UAR91702.1]
  K9F14_02215 [UAR93085.1]
  K9F14_01460 [UAR92950.1]
GT8
  K9F14_00880 (GtfB) [UAR92840.1]
GT26
  K9F14_10330 [UAR92380.1]
GT28
  K9F14_06760 [UAR91733.1]
  K9F14_08875 [UAR92107.1]
GT51
  K9F14_05270 [UAR93600.1]
  K9F14_04245 (SgtB) [UAR93445.1]
  K9F14_06640 [UAR91710.1]
GT119
  K9F14_03610 [UAR93336.1]
  K9F14_08320 [UAR92008.1]
GTnc
  K9F14_10005 [UAR92318.1]
CE4
  K9F14_00680 (IcaB) [UAR92802.1]
CE9
  K9F14_00590 (NagA) [UAR92784.1]
CBM40+GH33
  K9F14_07915 [UAR91936.1]
CBM50
  K9F14_00260 [UAR92727.1]
  K9F14_00265 [UAR92728.1]
  K9F14_06500 (EbpS) [UAR91684.1]
CBM50+CBM50
  K9F14_10180 [UAR92351.1]
CBM50+CBM50+CBM50
  K9F14_11595 [UAR92582.1]